One subsystem of EMBL GEMs Chromohalobacter japonicus CJ, a genome-scale metabolic model of Chromohalobacter japonicus CJ: 10 reactions and 12 genes.
The model file names no subsystems; reactions are grouped by the subsystem or pathway that their identifiers have in BiGG, VMH, KEGG or MetaCyc, so a group may be only a fragment of its pathway.

reaction | equation | compartment | EC | gene rule | PMID
Folate reductase | Nicotinamide adenine dinucleotide phosphate - reduced + Folate → 7,8-Dihydrofolate + Nicotinamide adenine dinucleotide phosphate | cytosol | 1.5.1.3 | WP_040242457.1 | -
Glycolaldehyde dehydrogenase | Glycolaldehyde + H2O + Nicotinamide adenine dinucleotide → Glycolate + 2 H+ + Nicotinamide adenine dinucleotide - reduced | cytosol | 1.2.1.21 | WP_040240724.1 or WP_040240836.1 | -
2-amino-4-hydroxy-6-hydroxymethyldihydropteridine diphosphokinase | ATP + 2 Amino 4 hydroxy 6 hydroxymethyl 7 8 dihydropteridine → AMP + H+ + 2 Amino 4 hydroxy 6 hydroxymethyl 7 8 dihydropteridine diphosphate | cytosol | - | WP_040239895.1 or WP_040244382.1 | -
Dihydropteroate synthase | 4-Aminobenzoate + 2 Amino 4 hydroxy 6 hydroxymethyl 7 8 dihydropteridine diphosphate → Dihydropteroate + Diphosphate | cytosol | 2.5.1.15 | WP_082021234.1 | -
Methylenetetrahydrofolate dehydrogenase (NADP) | 5,10-Methylenetetrahydrofolate + Nicotinamide adenine dinucleotide phosphate ⇌ 5,10-Methenyltetrahydrofolate + Nicotinamide adenine dinucleotide phosphate - reduced | cytosol | 1.5.1.5 | WP_040241504.1 | -
Methenyltetrahydrofolate cyclohydrolase | H2O + 5,10-Methenyltetrahydrofolate ⇌ 10-Formyltetrahydrofolate + H+ | cytosol | 3.5.4.9 | WP_040241504.1 | -
Formyltetrahydrofolate deformylase | 10-Formyltetrahydrofolate + H2O → Formate + H+ + 5,6,7,8-Tetrahydrofolate | cytosol | 3.5.1.10 | WP_040242102.1 or WP_040244916.1 | -
Tetrahydrofolate aminomethyltransferase | H2O + 5,10-Methenyltetrahydrofolate → 5-Formyltetrahydrofolate + H+ | cytosol | 2.1.2.10 | WP_040242534.1 | -
Aminomethyltransferase | 5-Formyltetrahydrofolate + H+ → H2O + 5,10-Methenyltetrahydrofolate | cytosol | 2.1.2.10 | WP_040240169.1 | -
5 10 methylenetetrahydrofolatereductase  NADPH | 2 H+ + 5,10-Methylenetetrahydrofolate + Nicotinamide adenine dinucleotide phosphate - reduced → 5-Methyltetrahydrofolate + Nicotinamide adenine dinucleotide phosphate | cytosol | 1.5.1.20 | WP_040240911.1 | -

Subsystem: Folate Metabolism